Selenocysteinyl-tRNA(Sec) biosynthesis in Aerophototrophica crusticola

Class: Aminoacyl-tRNA biosynthesis. Proteins placed by automatic annotation (unreviewed entries).

Sub-pathway: L-seryl-tRNA(Sec) from L-serine and tRNA(Sec)
Step 1 of 1: serine--tRNA ligase (EC 6.1.1.11). Genes: serS (HHL28_06055, A0A858R5S0)
  tRNA(Sec) + L-serine + ATP = L-seryl-tRNA(Sec) + AMP + diphosphate + H(+) [RHEA:42580]
  tRNA(Ser) + L-serine + ATP = L-seryl-tRNA(Ser) + AMP + diphosphate + H(+) [RHEA:12292]
